Organism: Dyadobacter flavalbus. Proteins placed by automatic annotation (unreviewed entries).

Other members. Genes: FEM33_00920 (A0A5M8R1M0)

Pathway: UDP-alpha-D-xylose biosynthesis (nucleotide-sugar biosynthesis) in Dyadobacter flavalbus.
